A KEGG organism pathway
Organism: Salarchaeum sp. JOR-1 (Prokaryotes > Archaea > Methanobacteriota > Salarchaeum)
Genes are placed on KEGG's reference pathway by orthology. The organism may not use every step.

[Reaction sequence 1]
1) 5-Phospho-alpha-D-ribose 1-diphosphate + L-Glutamine => 5-Phosphoribosylamine. 5-Phosphoribosylamine + Diphosphate + L-Glutamate <=> L-Glutamine + 5-Phospho-alpha-D-ribose 1-diphosphate + H2O (R01072, EC 2.4.2.14). Catalysed by amidophosphoribosyltransferase: purF (FQU85_12295).
2) 5-Phosphoribosylamine => 5'-Phosphoribosylglycinamide. ATP + 5-Phosphoribosylamine + Glycine <=> ADP + Orthophosphate + 5'-Phosphoribosylglycinamide (R04144, EC 6.3.4.13). Catalysed by phosphoribosylamine---glycine ligase: purD (FQU85_12220), FQU85_04990.
3) 5'-Phosphoribosylglycinamide => 5'-Phosphoribosyl-N-formylglycinamide. 10-Formyltetrahydrofolate + 5'-Phosphoribosylglycinamide <=> Tetrahydrofolate + 5'-Phosphoribosyl-N-formylglycinamide (R04325, EC 2.1.2.2). Catalysed by phosphoribosylglycinamide/phosphoribosylaminoimidazolecarboxamide formyltransferase: purH (FQU85_01450).
4) 5'-Phosphoribosyl-N-formylglycinamide => 2-(Formamido)-N1-(5'-phosphoribosyl)acetamidine. ATP + 5'-Phosphoribosyl-N-formylglycinamide + L-Glutamine + H2O <=> ADP + Orthophosphate + 2-(Formamido)-N1-(5'-phosphoribosyl)acetamidine + L-Glutamate (R04463, EC 6.3.5.3). Catalysed by phosphoribosylformylglycinamidine synthase subunit PurS: purS (FQU85_06480); phosphoribosylformylglycinamidine synthase subunit PurQ / glutaminase: purQ (FQU85_06485); phosphoribosylformylglycinamidine synthase subunit PurL: purL (FQU85_10225).
5) 2-(Formamido)-N1-(5'-phosphoribosyl)acetamidine => Aminoimidazole ribotide. ATP + 2-(Formamido)-N1-(5'-phosphoribosyl)acetamidine <=> ADP + Orthophosphate + Aminoimidazole ribotide (R04208, EC 6.3.3.1). Catalysed by phosphoribosylformylglycinamidine cyclo-ligase: FQU85_09105.
6) Aminoimidazole ribotide => 5-Carboxyamino-1-(5-phospho-D-ribosyl)imidazole. ATP + Aminoimidazole ribotide + HCO3- <=> ADP + Orthophosphate + 5-Carboxyamino-1-(5-phospho-D-ribosyl)imidazole (R07404, EC 6.3.4.18). Catalysed by 5-(carboxyamino)imidazole ribonucleotide synthase: FQU85_01750.
7) 5-Carboxyamino-1-(5-phospho-D-ribosyl)imidazole <=> 1-(5-Phospho-D-ribosyl)-5-amino-4-imidazolecarboxylate (R07405, EC 5.4.99.18). Catalysed by 5-(carboxyamino)imidazole ribonucleotide mutase: purE (FQU85_01745).
8) 1-(5-Phospho-D-ribosyl)-5-amino-4-imidazolecarboxylate <=> 1-(5'-Phosphoribosyl)-5-amino-4-(N-succinocarboxamide)-imidazole. ATP + 1-(5-Phospho-D-ribosyl)-5-amino-4-imidazolecarboxylate + L-Aspartate <=> ADP + Orthophosphate + 1-(5'-Phosphoribosyl)-5-amino-4-(N-succinocarboxamide)-imidazole (R04591, EC 6.3.2.6). Catalysed by phosphoribosylaminoimidazole-succinocarboxamide synthase: FQU85_06465.
9) 1-(5'-Phosphoribosyl)-5-amino-4-(N-succinocarboxamide)-imidazole <=> 1-(5'-Phosphoribosyl)-5-amino-4-imidazolecarboxamide. 1-(5'-Phosphoribosyl)-5-amino-4-(N-succinocarboxamide)-imidazole <=> Fumarate + 1-(5'-Phosphoribosyl)-5-amino-4-imidazolecarboxamide (R04559, EC 4.3.2.2). Catalysed by adenylosuccinate lyase: purB (FQU85_01455).
10) 1-(5'-Phosphoribosyl)-5-amino-4-imidazolecarboxamide => 1-(5'-Phosphoribosyl)-5-formamido-4-imidazolecarboxamide. 10-Formyltetrahydrofolate + 1-(5'-Phosphoribosyl)-5-amino-4-imidazolecarboxamide <=> Tetrahydrofolate + 1-(5'-Phosphoribosyl)-5-formamido-4-imidazolecarboxamide (R04560, EC 2.1.2.3). Catalysed by phosphoribosylglycinamide/phosphoribosylaminoimidazolecarboxamide formyltransferase: purH.
11) 1-(5'-Phosphoribosyl)-5-formamido-4-imidazolecarboxamide <=> IMP. IMP + H2O <=> 1-(5'-Phosphoribosyl)-5-formamido-4-imidazolecarboxamide (R01127, EC 3.5.4.10). Catalysed by IMP cyclohydrolase: FQU85_04555.

[Reaction sequence 2]
1) IMP => N6-(1,2-Dicarboxyethyl)-AMP. GTP + IMP + L-Aspartate <=> GDP + Orthophosphate + N6-(1,2-Dicarboxyethyl)-AMP (R01135, EC 6.3.4.4). Catalysed by adenylosuccinate synthase: FQU85_10395.
2) N6-(1,2-Dicarboxyethyl)-AMP => AMP. N6-(1,2-Dicarboxyethyl)-AMP <=> Fumarate + AMP (R01083, EC 4.3.2.2). Catalysed by adenylosuccinate lyase: purB.
3) AMP <=> ADP. ATP + AMP <=> 2 ADP (R00127, EC 2.7.4.3). Catalysed by adenylate kinase: FQU85_07625; adenylate kinase: FQU85_10750.
4) ADP <=> ATP. ATP + NDP <=> ADP + Nucleoside triphosphate (R00331, EC 2.7.4.6). Catalysed by nucleoside-diphosphate kinase: FQU85_08270.

[Reaction sequence 3]
1) ADP => dADP. dADP + Thioredoxin disulfide + H2O <=> Thioredoxin + ADP (R02017, EC 1.17.4.1). Catalysed by ribonucleoside-diphosphate reductase alpha chain: FQU85_06680; ribonucleoside-diphosphate reductase beta chain: FQU85_08915.
2) dADP <=> dATP. ATP + dADP <=> ADP + dATP (R01137, EC 2.7.4.6). Catalysed by nucleoside-diphosphate kinase: FQU85_08270.
3) New starting compound: GDP => dGDP. dGDP + Thioredoxin disulfide + H2O <=> GDP + Thioredoxin (R02019, EC 1.17.4.1). Catalysed by ribonucleoside-diphosphate reductase alpha chain: FQU85_06680; ribonucleoside-diphosphate reductase beta chain: FQU85_08915.
4) dGDP <=> dGTP. ATP + dGDP <=> ADP + dGTP (R01857, EC 2.7.4.6). Catalysed by nucleoside-diphosphate kinase: FQU85_08270.
5) New starting compound: CDP => dCDP. dCDP + Thioredoxin disulfide + H2O <=> Thioredoxin + CDP (R02024, EC 1.17.4.1). Catalysed by ribonucleoside-diphosphate reductase alpha chain: FQU85_06680; ribonucleoside-diphosphate reductase beta chain: FQU85_08915.
6) dCDP => dCTP. ATP + dCDP <=> ADP + dCTP (R02326, EC 2.7.4.6). Catalysed by nucleoside-diphosphate kinase: FQU85_08270.
7) New starting compound: UDP => dUDP. dUDP + Thioredoxin disulfide + H2O <=> Thioredoxin + UDP (R02018, EC 1.17.4.1). Catalysed by ribonucleoside-diphosphate reductase alpha chain: FQU85_06680; ribonucleoside-diphosphate reductase beta chain: FQU85_08915.
8) dUDP => dUTP. ATP + dUDP <=> ADP + dUTP (R02331, EC 2.7.4.6). Catalysed by nucleoside-diphosphate kinase: FQU85_08270.

[Reaction sequence 4 (genes listed for only part of it)]
1) IMP => Xanthosine 5'-phosphate. IMP + NAD+ + H2O <=> Xanthosine 5'-phosphate + NADH + H+ (R01130, EC 1.1.1.205). Catalysed by IMP dehydrogenase: guaB (FQU85_10480).
2) Xanthosine 5'-phosphate => GMP. ATP + Xanthosine 5'-phosphate + Ammonia <=> AMP + Diphosphate + GMP (R01230, EC 6.3.5.2). Catalysed by GMP synthase (glutamine-hydrolysing): FQU85_02495, guaA (FQU85_07140), FQU85_04300. Alternatively: ATP + Xanthosine 5'-phosphate + L-Glutamine + H2O <=> AMP + Diphosphate + GMP + L-Glutamate (R01231, EC 6.3.5.2). Catalysed by GMP synthase (glutamine-hydrolysing): FQU85_02495, guaA, FQU85_04300.
3) GMP <=> GDP. Reaction R00332. No gene is listed for this step.
4) GDP <=> GTP. ATP + GDP <=> ADP + GTP (R00330, EC 2.7.4.6). Catalysed by nucleoside-diphosphate kinase: FQU85_08270.

[Further reactions]
IMP => Inosine. IMP + H2O <=> Inosine + Orthophosphate (R01126, EC 3.1.3.5). Catalysed by 5'/3'-nucleotidase: surE (FQU85_07955), surE (FQU85_12370).
AMP => Adenosine. AMP + H2O <=> Adenosine + Orthophosphate (R00183, EC 3.1.3.5). Catalysed by 5'/3'-nucleotidase: surE.
GMP => Guanosine. GMP + H2O <=> Guanosine + Orthophosphate (R01227, EC 3.1.3.5). Catalysed by 5'/3'-nucleotidase: surE.
Guanosine <=> Guanine. Guanosine + Orthophosphate <=> Guanine + alpha-D-Ribose 1-phosphate (R02147, EC 2.4.2.15). Catalysed by guanosine phosphorylase: FQU85_07260.
D-Ribose 5-phosphate => 5-Phospho-alpha-D-ribose 1-diphosphate. ATP + D-Ribose 5-phosphate <=> AMP + 5-Phospho-alpha-D-ribose 1-diphosphate (R01049, EC 2.7.6.1). Catalysed by ribose-phosphate pyrophosphokinase: FQU85_05255.
1-(5'-Phosphoribosyl)-5-amino-4-imidazolecarboxamide <=> 5-Amino-4-imidazolecarboxyamide. 1-(5'-Phosphoribosyl)-5-amino-4-imidazolecarboxamide + Diphosphate <=> 5-Amino-4-imidazolecarboxyamide + 5-Phospho-alpha-D-ribose 1-diphosphate (R04378, EC 2.4.2.7). Catalysed by adenine phosphoribosyltransferase: FQU85_11635, FQU85_05595.
Adenine => Hypoxanthine. Adenine + H2O <=> Hypoxanthine + Ammonia (R01244, EC 3.5.4.2). Catalysed by adenine deaminase: FQU85_12735.
dAMP <=> dADP. ATP + dAMP <=> ADP + dADP (R01547, EC 2.7.4.3). Catalysed by adenylate kinase: FQU85_07625; adenylate kinase: FQU85_10750.
dAMP <=> Deoxyadenosine. dAMP + H2O <=> Deoxyadenosine + Orthophosphate (R02088, EC 3.1.3.5). Catalysed by 5'/3'-nucleotidase: surE.
AMP <=> Adenine. AMP + Diphosphate <=> Adenine + 5-Phospho-alpha-D-ribose 1-diphosphate (R00190, EC 2.4.2.7). Catalysed by adenine phosphoribosyltransferase: FQU85_11635, FQU85_05595.
Xanthosine 5'-phosphate => Xanthosine. Xanthosine 5'-phosphate + H2O <=> Xanthosine + Orthophosphate (R02719, EC 3.1.3.5). Catalysed by 5'/3'-nucleotidase: surE.
Carbamoyl phosphate => HCO3- + Ammonia. ATP + Ammonia + HCO3- <=> ADP + Carbamoyl phosphate + H2O (R00150, EC 2.7.2.2). Catalysed by carbamate kinase: FQU85_04805.
ADP => P1,P4-Bis(5'-adenosyl)tetraphosphate. ADP + ATP <=> Orthophosphate + P1,P4-Bis(5'-adenosyl)tetraphosphate (R00126, EC 2.7.7.53). Catalysed by ATP adenylyltransferase: FQU85_07305.
ATP => 3',5'-Cyclic AMP. ATP <=> 3',5'-Cyclic AMP + Diphosphate (R00089, EC 4.6.1.1). Catalysed by adenylate cyclase, class 2: cyaB (FQU85_12075).
3',5'-Cyclic AMP => AMP. 3',5'-Cyclic AMP + H2O <=> AMP (R00191, EC 3.1.4.53). Catalysed by 3',5'-cyclic-AMP phosphodiesterase: FQU85_09420.
dGTP => dGMP. dGTP + H2O <=> dGMP + Diphosphate (R01855, EC 3.6.1.-). Catalysed by XTP/dITP diphosphohydrolase: rdgB (FQU85_05920).
dGMP <=> Deoxyguanosine. dGMP + H2O <=> Deoxyguanosine + Orthophosphate (R01968, EC 3.1.3.5). Catalysed by 5'/3'-nucleotidase: surE.
N6-Succino-2-amino-2'-deoxyadenylate => dZMP. N6-Succino-2-amino-2'-deoxyadenylate <=> dZMP + Fumarate (R12851, EC 4.3.2.2). Catalysed by adenylosuccinate lyase: purB.
dZDP => dZTP. dZDP + ATP <=> dZTP + ADP (R12853, EC 2.7.4.6). Catalysed by nucleoside-diphosphate kinase: FQU85_08270.
GTP => 3',5'-Cyclic GMP. GTP <=> 3',5'-Cyclic GMP + Diphosphate (R00434, EC 4.6.1.1). Catalysed by adenylate cyclase, class 2: cyaB.
ITP => IDP. ITP + H2O <=> IDP + Orthophosphate (R00719, EC 3.6.1.73). Catalysed by inosine/xanthosine triphosphatase: FQU85_02165.
IDP <=> ITP. ATP + IDP <=> ADP + ITP (R00722, EC 2.7.4.6). Catalysed by nucleoside-diphosphate kinase: FQU85_08270.
ITP => IMP. ITP + H2O <=> IMP + Diphosphate (R00720, EC 3.6.1.66). Catalysed by XTP/dITP diphosphohydrolase: rdgB.
ADP-ribose => D-Ribose 5-phosphate. ADP-ribose + H2O <=> AMP + D-Ribose 5-phosphate (R01054, EC 3.6.1.13, 3.6.1.-). Catalysed by ADP-ribose diphosphatase: FQU85_06355, FQU85_03635.
alpha-D-Ribose 1-phosphate <=> D-Ribose 5-phosphate (R01057, EC 5.4.2.2, 5.4.2.7). Catalysed by phosphomannomutase / phosphoglucomutase: glmM (FQU85_05235); phosphopentomutase: FQU85_10605.
XTP => Xanthosine 5'-phosphate. XTP + H2O <=> Xanthosine 5'-phosphate + Diphosphate (R02720, EC 3.6.1.66). Catalysed by XTP/dITP diphosphohydrolase: rdgB.
dIDP <=> dITP. ATP + dIDP <=> ADP + dITP (R03530, EC 2.7.4.6). Catalysed by nucleoside-diphosphate kinase: FQU85_08270.
dITP => 2'-Deoxyinosine 5'-phosphate. dITP + H2O <=> 2'-Deoxyinosine 5'-phosphate + Diphosphate (R03531, EC 3.6.1.66). Catalysed by XTP/dITP diphosphohydrolase: rdgB.
3'-AMP => Adenosine. 3'-AMP + H2O <=> Adenosine + Orthophosphate (R01562, EC 3.1.3.6). Catalysed by 5'/3'-nucleotidase: surE.
Guanosine 3'-phosphate => Guanosine. Guanosine 3'-phosphate + H2O <=> Guanosine + Orthophosphate (R02148, EC 3.1.3.6). Catalysed by 5'/3'-nucleotidase: surE.
Adenylyl sulfate => P1,P4-Bis(5'-adenosyl)tetraphosphate. Adenylyl sulfate + ATP <=> Sulfate + P1,P4-Bis(5'-adenosyl)tetraphosphate (R01618, EC 2.7.7.53). Catalysed by ATP adenylyltransferase: FQU85_07305.

This pathway is Purine metabolism - Salarchaeum sp. JOR-1.
KEGG pathway salr00230
Class: Metabolism > Nucleotide metabolism

[Modules complete in this genome]
De novo purine biosynthesis, PRPP + glutamine => IMP (M00048)
Adenine ribonucleotide biosynthesis, IMP => ADP,ATP (M00049)
Deoxyribonucleotide biosynthesis, ADP/GDP/CDP/UDP => dATP/dGTP/dCTP/dUTP (M00053)
PRPP biosynthesis, ribose-5P => PRPP (M00005)
Pentose bisphosphate pathway (nucleoside degradation), archaea, nucleoside/NMP => 3-PGA/glycerone phosphate (M00968)
